Pathway: Purine metabolism - Hymenobacter aerilatus
KEGG pathway haei00230
Organism: Hymenobacter aerilatus (Prokaryotes > Bacteria > Bacteroidota > Hymenobacter)
Derived from the reference map by orthology, which does not show that the pathway is active here.
Class: Metabolism > Nucleotide metabolism

De novo purine biosynthesis, PRPP + glutamine => IMP (module M00048, complete in this genome)
1) 5-Phospho-alpha-D-ribose 1-diphosphate + L-Glutamine => 5-Phosphoribosylamine. 5-Phosphoribosylamine + Diphosphate + L-Glutamate <=> L-Glutamine + 5-Phospho-alpha-D-ribose 1-diphosphate + H2O (R01072, EC 2.4.2.14). Catalysed by amidophosphoribosyltransferase: purF (MUN82_19195).
2) 5-Phosphoribosylamine => 5'-Phosphoribosylglycinamide. ATP + 5-Phosphoribosylamine + Glycine <=> ADP + Orthophosphate + 5'-Phosphoribosylglycinamide (R04144, EC 6.3.4.13). Catalysed by phosphoribosylamine---glycine ligase: purD (MUN82_19185).
3) 5'-Phosphoribosylglycinamide => 5'-Phosphoribosyl-N-formylglycinamide. 10-Formyltetrahydrofolate + 5'-Phosphoribosylglycinamide <=> Tetrahydrofolate + 5'-Phosphoribosyl-N-formylglycinamide (R04325, EC 2.1.2.2). Catalysed by phosphoribosylglycinamide formyltransferase 1: purN (MUN82_19190), MUN82_01075.
4) 5'-Phosphoribosyl-N-formylglycinamide => 2-(Formamido)-N1-(5'-phosphoribosyl)acetamidine. ATP + 5'-Phosphoribosyl-N-formylglycinamide + L-Glutamine + H2O <=> ADP + Orthophosphate + 2-(Formamido)-N1-(5'-phosphoribosyl)acetamidine + L-Glutamate (R04463, EC 6.3.5.3). Catalysed by phosphoribosylformylglycinamidine synthase subunit PurQ / glutaminase: MUN82_19175; phosphoribosylformylglycinamidine synthase subunit PurSL: MUN82_19170.
5) 2-(Formamido)-N1-(5'-phosphoribosyl)acetamidine => Aminoimidazole ribotide. ATP + 2-(Formamido)-N1-(5'-phosphoribosyl)acetamidine <=> ADP + Orthophosphate + Aminoimidazole ribotide (R04208, EC 6.3.3.1). Catalysed by phosphoribosylformylglycinamidine cyclo-ligase: MUN82_19200.
6) Aminoimidazole ribotide => 5-Carboxyamino-1-(5-phospho-D-ribosyl)imidazole. ATP + Aminoimidazole ribotide + HCO3- <=> ADP + Orthophosphate + 5-Carboxyamino-1-(5-phospho-D-ribosyl)imidazole (R07404, EC 6.3.4.18). Catalysed by 5-(carboxyamino)imidazole ribonucleotide synthase: MUN82_09830.
7) 5-Carboxyamino-1-(5-phospho-D-ribosyl)imidazole <=> 1-(5-Phospho-D-ribosyl)-5-amino-4-imidazolecarboxylate (R07405, EC 5.4.99.18). Catalysed by 5-(carboxyamino)imidazole ribonucleotide mutase: purE (MUN82_09825).
8) 1-(5-Phospho-D-ribosyl)-5-amino-4-imidazolecarboxylate <=> 1-(5'-Phosphoribosyl)-5-amino-4-(N-succinocarboxamide)-imidazole. ATP + 1-(5-Phospho-D-ribosyl)-5-amino-4-imidazolecarboxylate + L-Aspartate <=> ADP + Orthophosphate + 1-(5'-Phosphoribosyl)-5-amino-4-(N-succinocarboxamide)-imidazole (R04591, EC 6.3.2.6). Catalysed by phosphoribosylaminoimidazole-succinocarboxamide synthase: MUN82_19180.
9) 1-(5'-Phosphoribosyl)-5-amino-4-(N-succinocarboxamide)-imidazole <=> 1-(5'-Phosphoribosyl)-5-amino-4-imidazolecarboxamide. 1-(5'-Phosphoribosyl)-5-amino-4-(N-succinocarboxamide)-imidazole <=> Fumarate + 1-(5'-Phosphoribosyl)-5-amino-4-imidazolecarboxamide (R04559, EC 4.3.2.2). Catalysed by adenylosuccinate lyase: purB (MUN82_02840).
10) 1-(5'-Phosphoribosyl)-5-amino-4-imidazolecarboxamide => 1-(5'-Phosphoribosyl)-5-formamido-4-imidazolecarboxamide. 10-Formyltetrahydrofolate + 1-(5'-Phosphoribosyl)-5-amino-4-imidazolecarboxamide <=> Tetrahydrofolate + 1-(5'-Phosphoribosyl)-5-formamido-4-imidazolecarboxamide (R04560, EC 2.1.2.3). Catalysed by phosphoribosylaminoimidazolecarboxamide formyltransferase / IMP cyclohydrolase: purH (MUN82_14980).
11) 1-(5'-Phosphoribosyl)-5-formamido-4-imidazolecarboxamide <=> IMP. IMP + H2O <=> 1-(5'-Phosphoribosyl)-5-formamido-4-imidazolecarboxamide (R01127, EC 3.5.4.10). Catalysed by phosphoribosylaminoimidazolecarboxamide formyltransferase / IMP cyclohydrolase: purH.

Guanine ribonucleotide biosynthesis, IMP => GDP,GTP (module M00050, complete in this genome)
1) IMP => Xanthosine 5'-phosphate. IMP + NAD+ + H2O <=> Xanthosine 5'-phosphate + NADH + H+ (R01130, EC 1.1.1.205). Catalysed by IMP dehydrogenase: guaB (MUN82_21275).
2) Xanthosine 5'-phosphate => GMP. ATP + Xanthosine 5'-phosphate + Ammonia <=> AMP + Diphosphate + GMP (R01230, EC 6.3.5.2). Catalysed by GMP synthase (glutamine-hydrolysing): guaA (MUN82_10505). Alternatively: ATP + Xanthosine 5'-phosphate + L-Glutamine + H2O <=> AMP + Diphosphate + GMP + L-Glutamate (R01231, EC 6.3.5.2). Catalysed by GMP synthase (glutamine-hydrolysing): guaA.
3) GMP <=> GDP. ATP + GMP <=> ADP + GDP (R00332, EC 2.7.4.8). Catalysed by guanylate kinase: gmk (MUN82_20695).
4) GDP <=> GTP. ATP + GDP <=> ADP + GTP (R00330, EC 2.7.4.6). Catalysed by nucleoside-diphosphate kinase: MUN82_14900.

Adenine ribonucleotide biosynthesis, IMP => ADP,ATP (module M00049, complete in this genome)
1) IMP => N6-(1,2-Dicarboxyethyl)-AMP. GTP + IMP + L-Aspartate <=> GDP + Orthophosphate + N6-(1,2-Dicarboxyethyl)-AMP (R01135, EC 6.3.4.4). Catalysed by adenylosuccinate synthase: MUN82_02775.
2) N6-(1,2-Dicarboxyethyl)-AMP => AMP. N6-(1,2-Dicarboxyethyl)-AMP <=> Fumarate + AMP (R01083, EC 4.3.2.2). Catalysed by adenylosuccinate lyase: purB.
3) AMP <=> ADP. ATP + AMP <=> 2 ADP (R00127, EC 2.7.4.3). Catalysed by adenylate kinase: MUN82_13355.
4) ADP <=> ATP. ATP + NDP <=> ADP + Nucleoside triphosphate (R00331, EC 2.7.4.6). Catalysed by nucleoside-diphosphate kinase: MUN82_14900.

Deoxyribonucleotide biosynthesis, ADP/GDP/CDP/UDP => dATP/dGTP/dCTP/dUTP (module M00053, complete in this genome)
1) ADP => dADP. dADP + Thioredoxin disulfide + H2O <=> Thioredoxin + ADP (R02017, EC 1.17.4.1). Catalysed by ribonucleoside-diphosphate reductase alpha chain: MUN82_19445; ribonucleoside-diphosphate reductase beta chain: MUN82_19460.
2) dADP <=> dATP. ATP + dADP <=> ADP + dATP (R01137, EC 2.7.4.6). Catalysed by nucleoside-diphosphate kinase: MUN82_14900.
3) New starting compound: GDP => dGDP. dGDP + Thioredoxin disulfide + H2O <=> GDP + Thioredoxin (R02019, EC 1.17.4.1). Catalysed by ribonucleoside-diphosphate reductase alpha chain: MUN82_19445; ribonucleoside-diphosphate reductase beta chain: MUN82_19460.
4) dGDP <=> dGTP. ATP + dGDP <=> ADP + dGTP (R01857, EC 2.7.4.6). Catalysed by nucleoside-diphosphate kinase: MUN82_14900.
5) New starting compound: CDP => dCDP. dCDP + Thioredoxin disulfide + H2O <=> Thioredoxin + CDP (R02024, EC 1.17.4.1). Catalysed by ribonucleoside-diphosphate reductase alpha chain: MUN82_19445; ribonucleoside-diphosphate reductase beta chain: MUN82_19460.
6) dCDP => dCTP. ATP + dCDP <=> ADP + dCTP (R02326, EC 2.7.4.6). Catalysed by nucleoside-diphosphate kinase: MUN82_14900.
7) New starting compound: UDP => dUDP. dUDP + Thioredoxin disulfide + H2O <=> Thioredoxin + UDP (R02018, EC 1.17.4.1). Catalysed by ribonucleoside-diphosphate reductase alpha chain: MUN82_19445; ribonucleoside-diphosphate reductase beta chain: MUN82_19460.
8) dUDP => dUTP. ATP + dUDP <=> ADP + dUTP (R02331, EC 2.7.4.6). Catalysed by nucleoside-diphosphate kinase: MUN82_14900.

Guanine ribonucleotide degradation, GMP => Urate (module M00959, complete in this genome)
1) GMP => Guanosine. GMP + H2O <=> Guanosine + Orthophosphate (R01227, EC 3.1.3.5). Catalysed by 5'-nucleotidase: MUN82_00890; 5'/3'-nucleotidase: surE (MUN82_08400).
2) Guanosine <=> Guanine. Guanosine + Orthophosphate <=> Guanine + alpha-D-Ribose 1-phosphate (R02147, EC 2.4.2.1). Catalysed by purine-nucleoside phosphorylase: MUN82_12980.
3) Guanine => Xanthine. Guanine + H2O <=> Xanthine + Ammonia (R01676, EC 3.5.4.3). Catalysed by guanine deaminase: MUN82_10350.
4) Xanthine => Urate. Xanthine + NAD+ + H2O <=> Urate + NADH + H+ (R02103, EC 1.17.1.4). Catalysed by xanthine dehydrogenase YagR molybdenum-binding subunit: MUN82_11590, MUN82_06775; xanthine dehydrogenase YagS FAD-binding subunit: MUN82_11595, MUN82_06770; xanthine dehydrogenase YagT iron-sulfur-binding subunit: MUN82_11600, MUN82_06765.

Adenine ribonucleotide degradation, AMP => Urate (module M00958, partly present)
1) AMP => IMP. Reaction R00181. No gene is listed for this step.
2) IMP => Inosine. IMP + H2O <=> Inosine + Orthophosphate (R01126, EC 3.1.3.5). Catalysed by 5'-nucleotidase: MUN82_00890; 5'/3'-nucleotidase: surE.
3) From the substrate of step 1: AMP => Adenosine. AMP + H2O <=> Adenosine + Orthophosphate (R00183, EC 3.1.3.5). Catalysed by 5'-nucleotidase: MUN82_00890; 5'/3'-nucleotidase: surE.
4) Adenosine => Inosine. Reaction R01560. No gene is listed for this step.
5) Inosine <=> Hypoxanthine. Inosine + Orthophosphate <=> Hypoxanthine + alpha-D-Ribose 1-phosphate (R01863, EC 2.4.2.1). Catalysed by purine-nucleoside phosphorylase: MUN82_12980.
6) Hypoxanthine => Xanthine. Hypoxanthine + NAD+ + H2O <=> Xanthine + NADH + H+ (R01768, EC 1.17.1.4). Catalysed by xanthine dehydrogenase YagR molybdenum-binding subunit: MUN82_11590, MUN82_06775; xanthine dehydrogenase YagS FAD-binding subunit: MUN82_11595, MUN82_06770; xanthine dehydrogenase YagT iron-sulfur-binding subunit: MUN82_11600, MUN82_06765.
7) Xanthine => Urate. Reaction R02103 (MUN82_11590, MUN82_06775, MUN82_11595, MUN82_06770, MUN82_11600, MUN82_06765), as in step 4 of module M00959.

Further reactions
* D-Ribose 5-phosphate => 5-Phospho-alpha-D-ribose 1-diphosphate. ATP + D-Ribose 5-phosphate <=> AMP + 5-Phospho-alpha-D-ribose 1-diphosphate (R01049, EC 2.7.6.1). Catalysed by ribose-phosphate pyrophosphokinase: MUN82_13835.
* AMP => Adenine. AMP + H2O <=> Adenine + D-Ribose 5-phosphate (R00182, EC 3.2.2.4). Catalysed by AMP nucleosidase: MUN82_11300.
* Adenine => Hypoxanthine. Adenine + H2O <=> Hypoxanthine + Ammonia (R01244, EC 3.5.4.2). Catalysed by adenine deaminase: ade (MUN82_14170).
* Hypoxanthine => IMP. IMP + Diphosphate <=> Hypoxanthine + 5-Phospho-alpha-D-ribose 1-diphosphate (R01132, EC 2.4.2.8). Catalysed by hypoxanthine phosphoribosyltransferase: hpt (MUN82_13360).
* Adenine <=> Deoxyadenosine. Deoxyadenosine + Orthophosphate <=> Adenine + 2-Deoxy-D-ribose 1-phosphate (R02557, EC 2.4.2.1). Catalysed by purine-nucleoside phosphorylase: MUN82_12980.
* Deoxyadenosine => dAMP. ATP + Deoxyadenosine <=> ADP + dAMP (R02089, EC 2.7.1.76). Catalysed by deoxyadenosine/deoxycytidine kinase: MUN82_01650.
* dAMP <=> dADP. ATP + dAMP <=> ADP + dADP (R01547, EC 2.7.4.3). Catalysed by adenylate kinase: MUN82_13355.
* dAMP <=> Deoxyadenosine. dAMP + H2O <=> Deoxyadenosine + Orthophosphate (R02088, EC 3.1.3.5). Catalysed by 5'-nucleotidase: MUN82_00890; 5'/3'-nucleotidase: surE.
* Deoxyinosine <=> Hypoxanthine. Deoxyinosine + Orthophosphate <=> Hypoxanthine + 2-Deoxy-D-ribose 1-phosphate (R02748, EC 2.4.2.1). Catalysed by purine-nucleoside phosphorylase: MUN82_12980.
* Adenosine <=> Adenine. Adenosine + Orthophosphate <=> Adenine + alpha-D-Ribose 1-phosphate (R01561, EC 2.4.2.1). Catalysed by purine-nucleoside phosphorylase: MUN82_12980.
* Xanthine => Xanthosine 5'-phosphate. Xanthosine 5'-phosphate + Diphosphate <=> Xanthine + 5-Phospho-alpha-D-ribose 1-diphosphate (R02142, EC 2.4.2.8). Catalysed by hypoxanthine phosphoribosyltransferase: hpt.
* Xanthosine 5'-phosphate => Xanthosine. Xanthosine 5'-phosphate + H2O <=> Xanthosine + Orthophosphate (R02719, EC 3.1.3.5). Catalysed by 5'-nucleotidase: MUN82_00890; 5'/3'-nucleotidase: surE.
* Xanthosine <=> Xanthine. Xanthosine + Orthophosphate <=> Xanthine + alpha-D-Ribose 1-phosphate (R02297, EC 2.4.2.1). Catalysed by purine-nucleoside phosphorylase: MUN82_12980.
* (S)-Ureidoglycine => (S)-Ureidoglycolate. (S)-Ureidoglycine + H2O <=> (S)-Ureidoglycolate + Ammonia (R05554, EC 3.5.3.26). Catalysed by (S)-ureidoglycine aminohydrolase: allE (MUN82_12100).
* ATP => 3',5'-Cyclic AMP. ATP <=> 3',5'-Cyclic AMP + Diphosphate (R00089, EC 4.6.1.1). Catalysed by adenylate cyclase: MUN82_07665.
* Guanine => GMP. GMP + Diphosphate <=> Guanine + 5-Phospho-alpha-D-ribose 1-diphosphate (R01229, EC 2.4.2.8). Catalysed by hypoxanthine phosphoribosyltransferase: hpt.
* dGTP => dGMP. dGTP + H2O <=> dGMP + Diphosphate (R01855, EC 3.6.1.-). Catalysed by XTP/dITP diphosphohydrolase: rdgB (MUN82_21485).
* dGMP <=> Deoxyguanosine. dGMP + H2O <=> Deoxyguanosine + Orthophosphate (R01968, EC 3.1.3.5). Catalysed by 5'-nucleotidase: MUN82_00890; 5'/3'-nucleotidase: surE.
* dGMP <=> dGDP. ATP + dGMP <=> ADP + dGDP (R02090, EC 2.7.4.8). Catalysed by guanylate kinase: gmk.
* N6-Succino-2-amino-2'-deoxyadenylate => dZMP. N6-Succino-2-amino-2'-deoxyadenylate <=> dZMP + Fumarate (R12851, EC 4.3.2.2). Catalysed by adenylosuccinate lyase: purB.
* dZMP => dZDP. dZMP + ATP <=> dZDP + ADP (R12852, EC 2.7.4.8). Catalysed by guanylate kinase: gmk.
* dZDP => dZTP. dZDP + ATP <=> dZTP + ADP (R12853, EC 2.7.4.6). Catalysed by nucleoside-diphosphate kinase: MUN82_14900.
* Deoxyguanosine <=> Guanine. Deoxyguanosine + Orthophosphate <=> Guanine + 2-Deoxy-D-ribose 1-phosphate (R01969, EC 2.4.2.1). Catalysed by purine-nucleoside phosphorylase: MUN82_12980.
* GTP => Guanosine 3'-diphosphate 5'-triphosphate. ATP + GTP <=> AMP + Guanosine 3'-diphosphate 5'-triphosphate (R00429, EC 2.7.6.5). Catalysed by GTP diphosphokinase / guanosine-3',5'-bis(diphosphate) 3'-diphosphatase: MUN82_02760.
* Guanosine 3'-diphosphate 5'-triphosphate <=> Guanosine 3',5'-bis(diphosphate). Guanosine 3'-diphosphate 5'-triphosphate + H2O <=> Guanosine 3',5'-bis(diphosphate) + Orthophosphate (R03409, EC 3.6.1.11, 3.6.1.40). Catalysed by exopolyphosphatase / guanosine-5'-triphosphate,3'-diphosphate pyrophosphatase: MUN82_09730, MUN82_21000.
* Guanosine 3',5'-bis(diphosphate) <=> GDP. Guanosine 3',5'-bis(diphosphate) + H2O <=> GDP + Diphosphate (R00336, EC 3.1.7.2). Catalysed by GTP diphosphokinase / guanosine-3',5'-bis(diphosphate) 3'-diphosphatase: MUN82_02760.
* GTP => 3',5'-Cyclic GMP. GTP <=> 3',5'-Cyclic GMP + Diphosphate (R00434, EC 4.6.1.1). Catalysed by adenylate cyclase: MUN82_07665.
* IDP <=> ITP. ATP + IDP <=> ADP + ITP (R00722, EC 2.7.4.6). Catalysed by nucleoside-diphosphate kinase: MUN82_14900.
* ITP => IMP. ITP + H2O <=> IMP + Diphosphate (R00720, EC 3.6.1.66). Catalysed by XTP/dITP diphosphohydrolase: rdgB.
* alpha-D-Ribose 1-phosphate <=> D-Ribose 5-phosphate (R01057, EC 5.4.2.2). Catalysed by phosphoglucomutase: MUN82_11685.
* XTP => Xanthosine 5'-phosphate. XTP + H2O <=> Xanthosine 5'-phosphate + Diphosphate (R02720, EC 3.6.1.66). Catalysed by XTP/dITP diphosphohydrolase: rdgB.
* dIDP <=> dITP. ATP + dIDP <=> ADP + dITP (R03530, EC 2.7.4.6). Catalysed by nucleoside-diphosphate kinase: MUN82_14900.
* dITP => 2'-Deoxyinosine 5'-phosphate. dITP + H2O <=> 2'-Deoxyinosine 5'-phosphate + Diphosphate (R03531, EC 3.6.1.66). Catalysed by XTP/dITP diphosphohydrolase: rdgB.
* 3'-AMP => Adenosine. 3'-AMP + H2O <=> Adenosine + Orthophosphate (R01562, EC 3.1.3.6). Catalysed by 5'/3'-nucleotidase: surE.
* Guanosine 3'-phosphate => Guanosine. Guanosine 3'-phosphate + H2O <=> Guanosine + Orthophosphate (R02148, EC 3.1.3.6). Catalysed by 5'/3'-nucleotidase: surE.
* Sulfate => Adenylyl sulfate. ATP + Sulfate <=> Diphosphate + Adenylyl sulfate (R00529, EC 2.7.7.4). Catalysed by sulfate adenylyltransferase subunit 1: MUN82_15545; sulfate adenylyltransferase subunit 2: MUN82_15540.

Modules complete in this genome
* De novo purine biosynthesis, PRPP + glutamine => IMP (M00048)
* Adenine ribonucleotide biosynthesis, IMP => ADP,ATP (M00049)
* Guanine ribonucleotide biosynthesis, IMP => GDP,GTP (M00050)
* Deoxyribonucleotide biosynthesis, ADP/GDP/CDP/UDP => dATP/dGTP/dCTP/dUTP (M00053)
* PRPP biosynthesis, ribose-5P => PRPP (M00005)
* Guanine ribonucleotide degradation, GMP => Urate (M00959)
